A KEGG organism pathway
Organism: Ignavigranum ruoffiae (Prokaryotes > Bacteria > Bacilli > Ignavigranum)
Derived from the reference map by orthology, which does not show that the pathway is active here.
Only part of this genome's gene assignments is listed here.

[Interactions and regulation (reference wiring, genes placed by orthology)]
* M0R79_05640 [penP] inhibits beta-Lactam antibiotics.
* beta-Lactam antibiotics indirectly activates M0R79_09120 [oppA] group (M0R79_09120 [oppA], M0R79_04735 [oppB], M0R79_04740 [oppC], M0R79_04745 [oppD], M0R79_04750 [oppF]).

[Genes]
* M0R79_04750: ABC transporter ATP-binding protein [K10823]
* M0R79_09120: peptide ABC transporter substrate-binding protein [K15580]
* M0R79_04735: ABC transporter permease [K15581]
* M0R79_04740: ABC transporter permease [K15582]
* M0R79_04745: ABC transporter ATP-binding protein [K15583]
* M0R79_05640: class A beta-lactamase-related serine hydrolase [K17836; EC 3.5.2.6]

The pathway described above: beta-Lactam resistance - Ignavigranum ruoffiae
KEGG pathway iru01501
Class: Human Diseases > Drug resistance: antimicrobial
